L-proline biosynthesis in Actinoplanes lutulentus

Class: Amino-acid biosynthesis. Proteins placed by automatic annotation (unreviewed entries).

Sub-pathway: L-glutamate 5-semialdehyde from L-glutamate
Step 1 of 2: glutamate 5-kinase (EC 2.7.2.11). Genes: proB (B0I29_103606, A0A327ZIS6)
  L-glutamate + ATP = L-glutamyl 5-phosphate + ADP [RHEA:14877]
Step 2 of 2: glutamate-5-semialdehyde dehydrogenase (EC 1.2.1.41). Genes: proA (B0I29_103607, A0A327ZJD6)
  L-glutamate 5-semialdehyde + phosphate + NADP(+) = L-glutamyl 5-phosphate + NADPH + H(+) [RHEA:19541]

Sub-pathway: L-proline from L-glutamate 5-semialdehyde
Step 1 of 1: pyrroline-5-carboxylate reductase (EC 1.5.1.2). Genes: proC (B0I29_104138, A0A327ZM47)
  L-proline + NADP(+) = (S)-1-pyrroline-5-carboxylate + NADPH + 2 H(+) [RHEA:14109]
  L-proline + NAD(+) = (S)-1-pyrroline-5-carboxylate + NADH + 2 H(+) [RHEA:14105]

Not placed at a step:
Other members. Genes: B0I29_113206 (A0A327ZCB9)
